Organism: Plectosphaerella cucumerina. Proteins placed by automatic annotation (unreviewed entries).

Sub-pathway: dUMP from dCTP (dUTP route)
Step 2 of 2: dUTP diphosphatase (EC 3.6.1.23). Genes: B0T11DRAFT_346565 (A0A8K0TR10)
  dUTP + H2O = dUMP + diphosphate + H(+) [RHEA:10248]

Pathway: dUMP biosynthesis (pyrimidine metabolism) in Plectosphaerella cucumerina.
